# Lipoic acid metabolism - Rahnella aquatilis CIP 78.65 = ATCC 33071
KEGG pathway raq00785
Organism: Rahnella aquatilis CIP 78.65 = ATCC 33071 (Prokaryotes > Bacteria > Enterobacteria > Rahnella)
Projected from a reference pathway through KEGG orthologs, so not all of it need apply to this organism.
Class: Metabolism > Metabolism of cofactors and vitamins

Pyruvate oxidation, pyruvate => acetyl-CoA (module M00307, complete in this genome)
Step 1: Pyruvate + Thiamin diphosphate => 2-(alpha-Hydroxyethyl)thiamine diphosphate. Pyruvate + Thiamin diphosphate <=> 2-(alpha-Hydroxyethyl)thiamine diphosphate + CO2 (R00014, EC 1.2.4.1). Catalysed by pyruvate dehydrogenase E1 component: Rahaq2_3801.
Step 2: 2-(alpha-Hydroxyethyl)thiamine diphosphate + Enzyme N6-(lipoyl)lysine <=> [Dihydrolipoyllysine-residue acetyltransferase] S-acetyldihydrolipoyllysine + Thiamin diphosphate (R03270, EC 1.2.4.1). Catalysed by pyruvate dehydrogenase E1 component: Rahaq2_3801.
Step 3: [Dihydrolipoyllysine-residue acetyltransferase] S-acetyldihydrolipoyllysine => Acetyl-CoA + Enzyme N6-(dihydrolipoyl)lysine. Acetyl-CoA + Enzyme N6-(dihydrolipoyl)lysine <=> CoA + [Dihydrolipoyllysine-residue acetyltransferase] S-acetyldihydrolipoyllysine (R02569, EC 2.3.1.12). Catalysed by pyruvate dehydrogenase E2 component (dihydrolipoyllysine-residue acetyltransferase): Rahaq2_3800.
  Alternative to steps 1-3: Pyruvate => Acetyl-CoA. Pyruvate + CoA + NAD+ <=> Acetyl-CoA + CO2 + NADH + H+ (R00209, EC 1.2.1.104). Catalysed by pyruvate dehydrogenase E1 component: Rahaq2_3801; dihydrolipoyl dehydrogenase: Rahaq2_3799; pyruvate dehydrogenase E2 component (dihydrolipoyllysine-residue acetyltransferase): Rahaq2_3800. Alternatively: 2 Reduced ferredoxin + Acetyl-CoA + CO2 + 2 H+ <=> 2 Oxidized ferredoxin + Pyruvate + CoA (R01196, EC 1.2.7.1). Catalysed by pyruvate-ferredoxin/flavodoxin oxidoreductase: Rahaq2_2237, Rahaq2_5091. Alternatively: Pyruvate + CoA + Oxidized flavodoxin <=> Acetyl-CoA + CO2 + Reduced flavodoxin (R10866, EC 1.2.8.1). Catalysed by pyruvate-ferredoxin/flavodoxin oxidoreductase: Rahaq2_2237, Rahaq2_5091.
Step 4: Enzyme N6-(dihydrolipoyl)lysine <=> Enzyme N6-(lipoyl)lysine. Enzyme N6-(dihydrolipoyl)lysine + NAD+ <=> Enzyme N6-(lipoyl)lysine + NADH + H+ (R07618, EC 1.8.1.4). Catalysed by dihydrolipoyl dehydrogenase: Rahaq2_3799.

Lipoic acid biosynthesis, plants and bacteria, octanoyl-ACP => dihydrolipoyl-E2/H (module M00881, complete in this genome)
Step 1: Octanoyl-[acp] => [Lipoyl-carrier protein E2]-N6-octanoyl-L-lysine. Octanoyl-[acp] + Lipoyl-carrier protein E2 <=> [Lipoyl-carrier protein E2]-N6-octanoyl-L-lysine + Acyl-carrier protein (R12427, EC 2.3.1.181). Catalysed by lipoyl(octanoyl) transferase: Rahaq2_3249.
Step 2: [Lipoyl-carrier protein E2]-N6-octanoyl-L-lysine => Enzyme N6-(dihydrolipoyl)lysine. [Lipoyl-carrier protein E2]-N6-octanoyl-L-lysine + [Fe-S] cluster scaffold protein carrying a [4Fe-4S]2+ cluster + 2 S-Adenosyl-L-methionine + 2 Reduced [2Fe-2S] ferredoxin + 8 H+ <=> Enzyme N6-(dihydrolipoyl)lysine + [Fe-S] cluster scaffold protein + 2 Hydrogen sulfide + 4 Fe2+ + 2 L-Methionine + 2 5'-Deoxyadenosine + 2 Oxidized [2Fe-2S] ferredoxin (R12423, EC 2.8.1.8). Catalysed by lipoyl synthase: Rahaq2_3250.
Step 3: From the substrate of step 1: Octanoyl-[acp] => [Glycine cleavage system H]-N6-octanoyl-L-lysine. Octanoyl-[acp] + Glycine cleavage system H <=> [Glycine cleavage system H]-N6-octanoyl-L-lysine + Acyl-carrier protein (R12428, EC 2.3.1.181). Catalysed by lipoyl(octanoyl) transferase: Rahaq2_3249.
Step 4: [Glycine cleavage system H]-N6-octanoyl-L-lysine => Dihydrolipoylprotein. [Glycine cleavage system H]-N6-octanoyl-L-lysine + [Fe-S] cluster scaffold protein carrying a [4Fe-4S]2+ cluster + 2 S-Adenosyl-L-methionine + 2 Reduced [2Fe-2S] ferredoxin + 8 H+ <=> Dihydrolipoylprotein + [Fe-S] cluster scaffold protein + 2 Hydrogen sulfide + 4 Fe2+ + 2 L-Methionine + 2 5'-Deoxyadenosine + 2 Oxidized [2Fe-2S] ferredoxin (R12424, EC 2.8.1.8). Catalysed by lipoyl synthase: Rahaq2_3250.

Glycine cleavage system (module M00621, complete in this genome)
Step 1: Glycine + Lipoylprotein <=> [Protein]-S8-aminomethyldihydrolipoyllysine + CO2 (R03425, EC 1.4.4.2). Catalysed by glycine cleavage system P protein (glycine dehydrogenase): Rahaq2_3575.
Step 2: [Protein]-S8-aminomethyldihydrolipoyllysine + Tetrahydrofolate <=> Dihydrolipoylprotein + 5,10-Methylenetetrahydrofolate + Ammonia (R04125, EC 2.1.2.10). Catalysed by glycine cleavage system T protein (aminomethyltransferase): Rahaq2_3577.
Step 3: Dihydrolipoylprotein <=> Lipoylprotein. Dihydrolipoylprotein + NAD+ <=> Lipoylprotein + NADH + H+ (R03815, EC 1.8.1.4). Catalysed by dihydrolipoyl dehydrogenase: Rahaq2_3799.
Step 4: From the substrate of step 2: Glycine + Tetrahydrofolate => Ammonia + 5,10-Methylenetetrahydrofolate. Glycine + Tetrahydrofolate + NAD+ <=> 5,10-Methylenetetrahydrofolate + Ammonia + CO2 + NADH + H+ (R01221, EC 1.4.1.27). Catalysed by glycine cleavage system P protein (glycine dehydrogenase): Rahaq2_3575; dihydrolipoyl dehydrogenase: Rahaq2_3799; glycine cleavage system T protein (aminomethyltransferase): Rahaq2_3577; glycine cleavage system H protein: Rahaq2_3576.

Further reactions
  2-Oxoglutarate + Thiamin diphosphate => 3-Carboxy-1-hydroxypropyl-ThPP. 2-Oxoglutarate + Thiamin diphosphate <=> 3-Carboxy-1-hydroxypropyl-ThPP + CO2 (R00621, EC 1.2.4.2). Catalysed by 2-oxoglutarate dehydrogenase E1 component: Rahaq2_3180.
  3-Carboxy-1-hydroxypropyl-ThPP + Enzyme N6-(lipoyl)lysine <=> [Dihydrolipoyllysine-residue succinyltransferase] S-succinyldihydrolipoyllysine + Thiamin diphosphate (R03316, EC 1.2.4.2). Catalysed by 2-oxoglutarate dehydrogenase E1 component: Rahaq2_3180.
  [Dihydrolipoyllysine-residue succinyltransferase] S-glutaryldihydrolipoyllysine => Enzyme N6-(dihydrolipoyl)lysine + Glutaryl-CoA. Glutaryl-CoA + Enzyme N6-(dihydrolipoyl)lysine <=> CoA + [Dihydrolipoyllysine-residue succinyltransferase] S-glutaryldihydrolipoyllysine (R02571, EC 2.3.1.61). Catalysed by 2-oxoglutarate dehydrogenase E2 component (dihydrolipoamide succinyltransferase): Rahaq2_3179.
  [Dihydrolipoyllysine-residue succinyltransferase] S-succinyldihydrolipoyllysine => Succinyl-CoA + Enzyme N6-(dihydrolipoyl)lysine. Succinyl-CoA + Enzyme N6-(dihydrolipoyl)lysine <=> CoA + [Dihydrolipoyllysine-residue succinyltransferase] S-succinyldihydrolipoyllysine (R02570, EC 2.3.1.61). Catalysed by 2-oxoglutarate dehydrogenase E2 component (dihydrolipoamide succinyltransferase): Rahaq2_3179.
  (R)-Lipoate => Lipoyl-AMP. ATP + (R)-Lipoate <=> Diphosphate + Lipoyl-AMP (R07770, EC 6.3.1.20). Catalysed by lipoate---protein ligase: Rahaq2_2845.
  Octanoic acid => [Lipoyl-carrier protein E2]-N6-octanoyl-L-lysine. ATP + Octanoic acid + Lipoyl-carrier protein E2 <=> [Lipoyl-carrier protein E2]-N6-octanoyl-L-lysine + AMP + Diphosphate (R12429, EC 6.3.1.20). Catalysed by lipoate---protein ligase: Rahaq2_2845.
  (R)-Lipoate => Lipoylprotein. ATP + (R)-Lipoate + Glycine cleavage system H <=> Lipoylprotein + AMP + Diphosphate (R12433, EC 6.3.1.20). Catalysed by lipoate---protein ligase: Rahaq2_2845.
  Dihydrolipoate => Dihydrolipoyl-AMP. ATP + Dihydrolipoate <=> Dihydrolipoyl-AMP + Diphosphate (R12434). Catalysed by lipoate---protein ligase: Rahaq2_2845.
  (R)-Lipoate => Enzyme N6-(lipoyl)lysine. ATP + (R)-Lipoate + Lipoyl-carrier protein E2 <=> Enzyme N6-(lipoyl)lysine + AMP + Diphosphate (R12449, EC 6.3.1.20). Catalysed by lipoate---protein ligase: Rahaq2_2845.

Modules complete in this genome
  Glycine cleavage system (M00621)
  Pyruvate oxidation, pyruvate => acetyl-CoA (M00307)
  Lipoic acid biosynthesis, plants and bacteria, octanoyl-ACP => dihydrolipoyl-E2/H (M00881)
